Glycosaminoglycan biosynthesis - keratan sulfate - Myotis davidii (David's myotis)
KEGG pathway myd00533
Organism: Myotis davidii (David's myotis) (Eukaryotes > Animals > Mammals > Chiroptera)
Derived from the reference map by orthology, which does not show that the pathway is active here.
Class: Metabolism > Glycan biosynthesis and metabolism

[Genes]
  FUT8 (102774852): glycoprotein 6-alpha-L-fucosyltransferase [K00717; EC 2.4.1.68]
  B3GNT2 (102762333): N-acetyllactosaminide beta-1,3-N-acetylglucosaminyltransferase [K00741; EC 2.4.1.149]
  ST3GAL1 (102757000): beta-galactoside alpha-2,3-sialyltransferase (sialyltransferase 4A) [K00780; EC 2.4.3.2, 2.4.3.4]
  ST3GAL3 (102773348): N-acetyllactosaminide alpha-2,3-sialyltransferase (sialyltransferase 6) [K00781; EC 2.4.3.6]
  CHST1 (102766961): keratan sulfate 6-sulfotransferase 1 [K01022; EC 2.8.2.21]
  ST3GAL2 (102756343): beta-galactoside alpha-2,3-sialyltransferase (sialyltransferase 4B) [K03368; EC 2.4.3.2, 2.4.3.4]
  CHST2 (102767808): carbohydrate 6-sulfotransferase 2 [K04745; EC 2.8.2.-]
  CHST4 (102773487): carbohydrate 6-sulfotransferase 4 [K04746; EC 2.8.2.-]
  B4GALT1 (102751484): beta-1,4-galactosyltransferase 1 [K07966; EC 2.4.1.22, 2.4.1.90, 2.4.1.38, 2.4.1.-]
  B4GALT2 (102774860): beta-1,4-galactosyltransferase 2 [K07967; EC 2.4.1.22, 2.4.1.90, 2.4.1.38, 2.4.1.-]
  102755410: beta-1,4-galactosyltransferase 3 [K07968; EC 2.4.1.90, 2.4.1.38, 2.4.1.-]
  B4GALT3 (102770964): beta-1,4-galactosyltransferase 3 [K07968; EC 2.4.1.90, 2.4.1.38, 2.4.1.-]
  B4GALT4 (102775104): beta-1,4-galactosyltransferase 4 [K07969; EC 2.4.1.90, 2.4.1.275, 2.4.1.-]
  B3GNT7 (102763201): beta-1,3-N-acetylglucosaminyltransferase 7 [K09664; EC 2.4.1.-]
  CHST6 (102768582): carbohydrate 6-sulfotransferase 6 [K09671; EC 2.8.2.-]
